Acetyl-CoA biosynthesis in Sphingobium scionense

Class: Metabolic intermediate biosynthesis. Proteins placed by automatic annotation (unreviewed entries).

Sub-pathway: acetyl-CoA from acetate
Step 1 of 2: acetate kinase (EC 2.7.2.1). Genes: ackA (GGQ90_005465, A0A7W6LWG4)
  acetate + ATP = acetyl phosphate + ADP [RHEA:11352]
